# MELO3C017826 targets (part 2 of 2)

Organism: Cucumis melo
Source: PlantRegMap
Method: promoter scan with the factor's binding motif, no further support

Genes with the motif in their promoter, continued:
MELO3C018640, MELO3C023671, MELO3C011466, MELO3C022359, MELO3C026309, MELO3C019110, MELO3C012253, MELO3C022621, MELO3C021891, MELO3C009489, MELO3C000441, MELO3C010126, MELO3C017988, MELO3C002353, MELO3C011885, MELO3C009680, MELO3C006611, MELO3C009701, MELO3C004010, MELO3C023094, MELO3C024615, MELO3C021762, MELO3C010347, MELO3C026342, MELO3C001569,
MELO3C017290, MELO3C021031, MELO3C015529, MELO3C026032, MELO3C002633, MELO3C008669, MELO3C013112, MELO3C000858, MELO3C026525, MELO3C000782, MELO3C017376, MELO3C019528, MELO3C005965, MELO3C022075, MELO3C017745, MELO3C009121, MELO3C011762, MELO3C023290, MELO3C017528, MELO3C014849, MELO3C012385, MELO3C025563, MELO3C019241, MELO3C011174, MELO3C015290,
MELO3C014347, MELO3C012417, MELO3C000192, MELO3C006870, MELO3C000385, MELO3C015868, MELO3C026568, MELO3C012731, MELO3C000296, MELO3C008089, MELO3C025360, MELO3C003779, MELO3C014174, MELO3C019468, MELO3C004428, MELO3C002601, MELO3C018199, MELO3C024720, MELO3C027195, MELO3C015946, MELO3C025681, MELO3C012809, MELO3C001696, MELO3C020050, MELO3C026986,
MELO3C022777, MELO3C009418, MELO3C015117, MELO3C024840, MELO3C004199, MELO3C022857, MELO3C004564, MELO3C005290, MELO3C007347, MELO3C023776, MELO3C003937, MELO3C006472, MELO3C001086, MELO3C002468, MELO3C025517, MELO3C022886, MELO3C014507, MELO3C010050, MELO3C024982, MELO3C024994, MELO3C025868, MELO3C002973, MELO3C013597, MELO3C009958, MELO3C021144,
MELO3C003815, MELO3C004558, MELO3C010548, MELO3C025165, MELO3C000737, MELO3C017698, MELO3C000648, MELO3C005751, MELO3C009299, MELO3C022865, MELO3C007066, MELO3C000386, MELO3C018144, MELO3C014286, MELO3C022705, MELO3C017219, MELO3C014894, MELO3C008726, MELO3C001077, MELO3C004836, MELO3C009306, MELO3C019880, MELO3C008769, MELO3C001028, MELO3C005830,
MELO3C012342, MELO3C000776, MELO3C010484, MELO3C006638, MELO3C010915, MELO3C021854, MELO3C015457, MELO3C027266, MELO3C011130, MELO3C005113, MELO3C012682, MELO3C004706, MELO3C026025, MELO3C009038, MELO3C002181, MELO3C005283, MELO3C021082, MELO3C020356, MELO3C006590, MELO3C026157, MELO3C016961, MELO3C016618, MELO3C010459, MELO3C007990, MELO3C001842,
MELO3C017022, MELO3C004844, MELO3C005368, MELO3C011694, MELO3C010633, MELO3C011279, MELO3C003276, MELO3C001299, MELO3C021014, MELO3C010921, MELO3C008542, MELO3C023111, MELO3C004873, MELO3C001631, MELO3C003900, MELO3C025055, MELO3C025611, MELO3C011760, MELO3C012078, MELO3C011085, MELO3C006668, MELO3C013710, MELO3C025735, MELO3C027419, MELO3C018281,
MELO3C022562, MELO3C023154, MELO3C015020, MELO3C001725, MELO3C023891, MELO3C016215, MELO3C008648, MELO3C018847, MELO3C011819, MELO3C013882, MELO3C012732, MELO3C020596, MELO3C019731, MELO3C000614, MELO3C001740, MELO3C004796, MELO3C024722, MELO3C025351, MELO3C000360, MELO3C007032, MELO3C001401, MELO3C010260, MELO3C020552, MELO3C010976, MELO3C017890,
MELO3C001118, MELO3C000949, MELO3C012252, MELO3C011398, MELO3C011322, MELO3C019953, MELO3C007615, MELO3C007121, MELO3C007558, MELO3C000202, MELO3C013821, MELO3C011701, MELO3C021693, MELO3C004818, MELO3C008857, MELO3C024622, MELO3C011133, MELO3C012832, MELO3C004150, MELO3C003775, MELO3C008579, MELO3C027038, MELO3C024577, MELO3C012711, MELO3C006649,
MELO3C001095, MELO3C005128, MELO3C002737, MELO3C010250, MELO3C018957, MELO3C026864, MELO3C005404, MELO3C007129, MELO3C001584, MELO3C005077, MELO3C020675, MELO3C006301, MELO3C010307, MELO3C012325, MELO3C019809, MELO3C014422, MELO3C025897, MELO3C016801, MELO3C003677, MELO3C011038, MELO3C005064, MELO3C015459, MELO3C005881, MELO3C015556, MELO3C009273,
MELO3C019747, MELO3C003036, MELO3C016157, MELO3C024226, MELO3C015637, MELO3C022428, MELO3C026205, MELO3C007764, MELO3C008588, MELO3C022678, MELO3C023360, MELO3C000190, MELO3C012398, MELO3C004566, MELO3C002009, MELO3C000852, MELO3C001518, MELO3C025856, MELO3C021516, MELO3C017448, MELO3C022859, MELO3C027012, MELO3C000657, MELO3C004590, MELO3C016391,
MELO3C004938, MELO3C007941, MELO3C011661, MELO3C024478, MELO3C010725, MELO3C009242, MELO3C001737, MELO3C021401, MELO3C000785, MELO3C009237, MELO3C010890, MELO3C004651, MELO3C008116, MELO3C017663, MELO3C015433, MELO3C000170, MELO3C014265, MELO3C017217, MELO3C019399, MELO3C025166, MELO3C005692, MELO3C003859, MELO3C016317, MELO3C023589, MELO3C018440,
MELO3C012834, MELO3C013607, MELO3C001606, MELO3C009938, MELO3C019770, MELO3C014880, MELO3C008777, MELO3C023542, MELO3C016221, MELO3C023578, MELO3C015540, MELO3C009714, MELO3C014528, MELO3C016479, MELO3C001161, MELO3C026322, MELO3C007486, MELO3C005771, MELO3C022778, MELO3C013717, MELO3C010963, MELO3C001479, MELO3C008375, MELO3C015521, MELO3C010688,
MELO3C012449, MELO3C020878, MELO3C007889, MELO3C008020, MELO3C024999, MELO3C027095, MELO3C011835, MELO3C002578, MELO3C007028, MELO3C001429, MELO3C023215, MELO3C025506, MELO3C026408, MELO3C011842, MELO3C022251, MELO3C000646, MELO3C012604, MELO3C014111, MELO3C026591, MELO3C024278, MELO3C008012, MELO3C001672, MELO3C009403, MELO3C025032, MELO3C000078,
MELO3C026332, MELO3C015934, MELO3C018047, MELO3C010402, MELO3C011579, MELO3C008324, MELO3C007655, MELO3C006717, MELO3C019777, MELO3C005140, MELO3C012130, MELO3C001567, MELO3C010914, MELO3C000338, MELO3C013631, MELO3C001073, MELO3C009089, MELO3C014171, MELO3C016458, MELO3C022513, MELO3C011622, MELO3C018462, MELO3C026083, MELO3C023117, MELO3C020634,
MELO3C017009, MELO3C008167, MELO3C026008, MELO3C013206, MELO3C020370, MELO3C026781, MELO3C013431, MELO3C013694, MELO3C023100, MELO3C000915, MELO3C005718, MELO3C004448, MELO3C017753, MELO3C025220, MELO3C018378, MELO3C008430, MELO3C011115, MELO3C012616, MELO3C004731, MELO3C007652, MELO3C006430, MELO3C013382, MELO3C021387, MELO3C009939, MELO3C008805,
MELO3C006408, MELO3C008384, MELO3C013582, MELO3C009271, MELO3C003829, MELO3C026502, MELO3C021073, MELO3C005485, MELO3C018441, MELO3C019745, MELO3C000520, MELO3C007811, MELO3C000307, MELO3C024287, MELO3C022223, MELO3C008578, MELO3C025505, MELO3C006308, MELO3C018177, MELO3C007587, MELO3C021568, MELO3C001437, MELO3C022729, MELO3C001777, MELO3C008639,
MELO3C013443, MELO3C001707, MELO3C010522, MELO3C006129, MELO3C006247, MELO3C024500, MELO3C007763, MELO3C017321, MELO3C011096, MELO3C010324, MELO3C007496, MELO3C003920, MELO3C007145, MELO3C011357, MELO3C012673, MELO3C003062, MELO3C026751, MELO3C022661, MELO3C019820, MELO3C021264, MELO3C022969, MELO3C024306, MELO3C027274, MELO3C009246, MELO3C017257,
MELO3C007809, MELO3C024219, MELO3C003496, MELO3C021490, MELO3C000293, MELO3C011102, MELO3C000042, MELO3C026662, MELO3C000975, MELO3C018202, MELO3C003333, MELO3C011501, MELO3C016780, MELO3C010536, MELO3C025464, MELO3C015102, MELO3C025191, MELO3C026371, MELO3C016603, MELO3C022967, MELO3C000935, MELO3C007601, MELO3C026031, MELO3C001605, MELO3C015710,
MELO3C013800, MELO3C015108, MELO3C018067, MELO3C020601, MELO3C001236, MELO3C001509, MELO3C010382, MELO3C026660, MELO3C021958, MELO3C001145, MELO3C023516, MELO3C019536, MELO3C002403, MELO3C015880, MELO3C008636, MELO3C013475, MELO3C018852, MELO3C004837, MELO3C008742, MELO3C008200, MELO3C016049, MELO3C005566, MELO3C006040, MELO3C014621, MELO3C004904,
MELO3C008000, MELO3C025986, MELO3C024570, MELO3C024951, MELO3C020684, MELO3C012622, MELO3C007024, MELO3C025709, MELO3C014815, MELO3C016018, MELO3C008382, MELO3C007634, MELO3C001617, MELO3C015031, MELO3C004797, MELO3C021549, MELO3C010819, MELO3C004112, MELO3C000080, MELO3C015812, MELO3C000907, MELO3C017020, MELO3C022252, MELO3C020445, MELO3C001120,
MELO3C024389, MELO3C019122, MELO3C001697, MELO3C017273, MELO3C018820, MELO3C003321, MELO3C001325, MELO3C006653, MELO3C018358, MELO3C018617, MELO3C021266, MELO3C023784, MELO3C025180, MELO3C013483, MELO3C011467, MELO3C026062, MELO3C023454, MELO3C000786, MELO3C019986, MELO3C017946, MELO3C016641, MELO3C016006, MELO3C016971, MELO3C011855, MELO3C002817,
MELO3C015169, MELO3C007491, MELO3C003021, MELO3C001021, MELO3C009136, MELO3C020917, MELO3C007824, MELO3C009231, MELO3C027112, MELO3C024665, MELO3C003415, MELO3C000996, MELO3C017325, MELO3C023184, MELO3C022147, MELO3C009795, MELO3C023863, MELO3C016079, MELO3C010247, MELO3C020598, MELO3C013891, MELO3C001652, MELO3C006677, MELO3C027412, MELO3C008773,
MELO3C015943, MELO3C026531, MELO3C002250, MELO3C001269, MELO3C011670, MELO3C020826, MELO3C009392, MELO3C011219, MELO3C003915, MELO3C004591, MELO3C015293, MELO3C023026, MELO3C000637, MELO3C004215, MELO3C016319, MELO3C011427, MELO3C003869, MELO3C002332, MELO3C001784, MELO3C020630, MELO3C021942, MELO3C015172, MELO3C011368, MELO3C003009, MELO3C013252,
MELO3C015851, MELO3C022840, MELO3C008086, MELO3C007436, MELO3C010623, MELO3C022281, MELO3C000503, MELO3C026127, MELO3C011921, MELO3C012471, MELO3C022838, MELO3C000075, MELO3C015989, MELO3C004760, MELO3C001878, MELO3C007937, MELO3C015420, MELO3C008021, MELO3C000274, MELO3C018305, MELO3C016335, MELO3C022233, MELO3C002869, MELO3C004066, MELO3C015082,
MELO3C018808, MELO3C025808, MELO3C023975, MELO3C011976, MELO3C025324, MELO3C017293, MELO3C022878, MELO3C006631, MELO3C000211, MELO3C025136, MELO3C025584, MELO3C001637, MELO3C000727, MELO3C003177, MELO3C003239, MELO3C012262, MELO3C024863, MELO3C008621, MELO3C008848, MELO3C014280, MELO3C026014, MELO3C025270, MELO3C001846, MELO3C009085, MELO3C015558,
MELO3C011101, MELO3C024091, MELO3C015739, MELO3C011004, MELO3C010465, MELO3C008689, MELO3C021613, MELO3C010049, MELO3C008441, MELO3C011539, MELO3C020068, MELO3C008803, MELO3C016598, MELO3C026857, MELO3C001054, MELO3C005683, MELO3C022646, MELO3C024451, MELO3C008319, MELO3C008624, MELO3C021808, MELO3C002160, MELO3C023104, MELO3C004858, MELO3C018103,
MELO3C003544, MELO3C018711, MELO3C022843, MELO3C001789, MELO3C010813, MELO3C001754, MELO3C009375, MELO3C024212, MELO3C005407, MELO3C022317, MELO3C005078, MELO3C000750, MELO3C001836, MELO3C011394, MELO3C022572, MELO3C001532, MELO3C021910, MELO3C001519, MELO3C005317, MELO3C025436, MELO3C010637, MELO3C013727, MELO3C015736, MELO3C011346, MELO3C026311,
MELO3C018800, MELO3C002483, MELO3C010089, MELO3C018792, MELO3C014598, MELO3C020666, MELO3C005474, MELO3C006728, MELO3C020079, MELO3C009399, MELO3C023663, MELO3C011396, MELO3C001133, MELO3C021206, MELO3C025581, MELO3C019114, MELO3C006619, MELO3C001386, MELO3C010957, MELO3C009312, MELO3C021846, MELO3C007548, MELO3C005307, MELO3C011465, MELO3C021357,
MELO3C014586, MELO3C001194, MELO3C026693, MELO3C017315, MELO3C008970, MELO3C000341, MELO3C010296, MELO3C017320, MELO3C020611, MELO3C004035, MELO3C024496, MELO3C001451, MELO3C020208, MELO3C002938, MELO3C005013, MELO3C021151, MELO3C002055, MELO3C017049, MELO3C013549, MELO3C009768, MELO3C006136, MELO3C009018, MELO3C011560, MELO3C009225, MELO3C014479,
MELO3C001098, MELO3C011807, MELO3C000532, MELO3C017399, MELO3C020633, MELO3C020262, MELO3C001410, MELO3C003008, MELO3C020940, MELO3C026430, MELO3C014922, MELO3C014282, MELO3C027279, MELO3C005244, MELO3C009910, MELO3C001529, MELO3C021732, MELO3C017512, MELO3C003163, MELO3C020898, MELO3C014434, MELO3C011175, MELO3C021400, MELO3C005796, MELO3C013415,
MELO3C010266, MELO3C016320, MELO3C027087, MELO3C026959, MELO3C020723, MELO3C004263, MELO3C016764, MELO3C016474, MELO3C013247, MELO3C001257, MELO3C004481, MELO3C008676, MELO3C015498, MELO3C019068, MELO3C024885, MELO3C000396, MELO3C010451, MELO3C000853, MELO3C009849, MELO3C006843, MELO3C004621, MELO3C010400, MELO3C023139, MELO3C001906, MELO3C010455,
MELO3C000546, MELO3C008268, MELO3C007279, MELO3C019228, MELO3C015549, MELO3C018585, MELO3C006909, MELO3C011980, MELO3C000418, MELO3C019220, MELO3C009004, MELO3C002245, MELO3C023362, MELO3C004852, MELO3C023086, MELO3C007275, MELO3C009492, MELO3C007923, MELO3C015712, MELO3C002080, MELO3C008602, MELO3C017803, MELO3C027084, MELO3C014538, MELO3C000068,
MELO3C023629, MELO3C004083, MELO3C001042, MELO3C026861, MELO3C014165, MELO3C004064, MELO3C011403, MELO3C027293, MELO3C000589, MELO3C020222, MELO3C005727, MELO3C001339, MELO3C003520, MELO3C020462, MELO3C021962, MELO3C009460, MELO3C019861, MELO3C006829, MELO3C013389, MELO3C000999, MELO3C018520, MELO3C024114, MELO3C008667, MELO3C009518, MELO3C024996,
MELO3C027196, MELO3C016838, MELO3C004273, MELO3C004588, MELO3C010650, MELO3C008162, MELO3C004251, MELO3C020361, MELO3C014433, MELO3C008815, MELO3C001470, MELO3C013303, MELO3C007016, MELO3C017030, MELO3C015451, MELO3C014867, MELO3C015984, MELO3C020918, MELO3C001141, MELO3C000323, MELO3C002154, MELO3C026561, MELO3C027319, MELO3C003870, MELO3C005778,
MELO3C023519, MELO3C009532, MELO3C011693, MELO3C022555, MELO3C011429, MELO3C010791, MELO3C009562, MELO3C011730, MELO3C004801, MELO3C025450, MELO3C012000, MELO3C005150, MELO3C009959, MELO3C025797, MELO3C003731, MELO3C026578, MELO3C001395, MELO3C019510, MELO3C013883, MELO3C012336, MELO3C006421, MELO3C005323, MELO3C021221, MELO3C023198, MELO3C008566,
MELO3C001125, MELO3C005411, MELO3C026672, MELO3C010682, MELO3C002199, MELO3C001580, MELO3C002711, MELO3C001203, MELO3C001833, MELO3C016247, MELO3C018728, MELO3C010718, MELO3C016886, MELO3C023416, MELO3C001755, MELO3C020950, MELO3C025362, MELO3C027080, MELO3C017641, MELO3C007957, MELO3C019242, MELO3C010407, MELO3C016607, MELO3C005977, MELO3C015447,
MELO3C008645, MELO3C006479, MELO3C017925, MELO3C024748, MELO3C005879, MELO3C025650, MELO3C022497, MELO3C012762, MELO3C008810, MELO3C011048, MELO3C000521, MELO3C017949, MELO3C006824, MELO3C017956, MELO3C020521, MELO3C000681, MELO3C000783, MELO3C019935, MELO3C001116, MELO3C020129, MELO3C016624, MELO3C015675, MELO3C017908, MELO3C000481, MELO3C005659,
MELO3C016925, MELO3C024026, MELO3C003099, MELO3C025206, MELO3C015991, MELO3C012976, MELO3C025100, MELO3C009337, MELO3C018271, MELO3C026840, MELO3C024469, MELO3C013015, MELO3C024022, MELO3C005997, MELO3C013193, MELO3C007173, MELO3C013480, MELO3C020401, MELO3C023266, MELO3C015729, MELO3C012484, MELO3C016342, MELO3C022906, MELO3C011432, MELO3C001695,
MELO3C021268, MELO3C013784, MELO3C022426, MELO3C023679, MELO3C001350, MELO3C009293, MELO3C011583, MELO3C001134, MELO3C002236, MELO3C014564, MELO3C000038, MELO3C017568, MELO3C007551, MELO3C001495, MELO3C000588, MELO3C012452, MELO3C010908, MELO3C022607, MELO3C019803, MELO3C002060, MELO3C010249, MELO3C016942, MELO3C019742, MELO3C004034, MELO3C018192,
MELO3C007505, MELO3C004524, MELO3C019038, MELO3C001573, MELO3C009747, MELO3C016268, MELO3C022717, MELO3C005781, MELO3C027037, MELO3C016704, MELO3C020153, MELO3C011500, MELO3C024475, MELO3C020860, MELO3C022076, MELO3C009515, MELO3C023160, MELO3C024325, MELO3C026545, MELO3C007385, MELO3C020737, MELO3C010862, MELO3C014430, MELO3C013941, MELO3C016225,
MELO3C025971, MELO3C015385, MELO3C024027, MELO3C024007, MELO3C018641, MELO3C001182, MELO3C024071, MELO3C000961, MELO3C025407, MELO3C021656, MELO3C015302, MELO3C013599, MELO3C019740, MELO3C009841, MELO3C016518, MELO3C020831, MELO3C008112, MELO3C006357, MELO3C011517, MELO3C022508, MELO3C006364, MELO3C009699, MELO3C006459, MELO3C017948, MELO3C026222,
MELO3C001870, MELO3C013297, MELO3C023528, MELO3C004570, MELO3C009615, MELO3C006599, MELO3C013335, MELO3C019718, MELO3C020375, MELO3C013065, MELO3C021312, MELO3C007916, MELO3C023012, MELO3C013351, MELO3C019597, MELO3C004036, MELO3C019546, MELO3C025137, MELO3C001223, MELO3C001300, MELO3C010679, MELO3C006723, MELO3C003373, MELO3C023465, MELO3C002341,
MELO3C015562, MELO3C013058, MELO3C012035, MELO3C006884, MELO3C015844, MELO3C026581, MELO3C014657, MELO3C000845, MELO3C024173, MELO3C014578, MELO3C014819, MELO3C012669, MELO3C004658, MELO3C001577, MELO3C015764, MELO3C012277, MELO3C023229, MELO3C005090, MELO3C026792, MELO3C017385, MELO3C015307, MELO3C005319, MELO3C013884, MELO3C011109, MELO3C009435,
MELO3C023267, MELO3C023036, MELO3C010433, MELO3C003984, MELO3C008654, MELO3C008160, MELO3C003255, MELO3C003898, MELO3C019607, MELO3C001016, MELO3C021682, MELO3C018346, MELO3C006400, MELO3C022005, MELO3C020289, MELO3C013864, MELO3C007416, MELO3C012295, MELO3C000205, MELO3C009709, MELO3C017044, MELO3C016162, MELO3C014723, MELO3C008659, MELO3C016828,
MELO3C009917, MELO3C026699, MELO3C001109, MELO3C000945, MELO3C008394, MELO3C024404, MELO3C010087, MELO3C008305, MELO3C016941, MELO3C017805, MELO3C018337, MELO3C021010, MELO3C021398, MELO3C026832, MELO3C011968, MELO3C006942, MELO3C016613, MELO3C021612, MELO3C005502, MELO3C007810, MELO3C018743, MELO3C004929, MELO3C023636, MELO3C003548, MELO3C001620,
MELO3C001579, MELO3C021424, MELO3C020795, MELO3C007462, MELO3C025251, MELO3C012663, MELO3C026154, MELO3C001680, MELO3C006059, MELO3C024367, MELO3C016105, MELO3C003555, MELO3C000632, MELO3C001859, MELO3C023055, MELO3C015630, MELO3C023773, MELO3C000883, MELO3C022348, MELO3C010578, MELO3C027422, MELO3C006144, MELO3C015997, MELO3C001297, MELO3C015192,
MELO3C006984, MELO3C012707, MELO3C023587, MELO3C004475, MELO3C001593, MELO3C017377, MELO3C026567, MELO3C014123, MELO3C004542, MELO3C023655, MELO3C019585, MELO3C019033, MELO3C022260, MELO3C017198, MELO3C004031, MELO3C009211, MELO3C022090, MELO3C023309, MELO3C014656, MELO3C026105, MELO3C022950, MELO3C001613, MELO3C019897, MELO3C012754, MELO3C004800,
MELO3C003003, MELO3C002932, MELO3C003447, MELO3C018790, MELO3C017863, MELO3C006233, MELO3C011962, MELO3C003129, MELO3C004363, MELO3C026243, MELO3C017786, MELO3C021848, MELO3C000434, MELO3C002610, MELO3C014424, MELO3C012369, MELO3C004037, MELO3C018238, MELO3C026541, MELO3C021548, MELO3C005042, MELO3C015484, MELO3C004346, MELO3C016824, MELO3C001683,
MELO3C018746, MELO3C016182, MELO3C000094, MELO3C006503, MELO3C026113, MELO3C017417, MELO3C001708, MELO3C022380, MELO3C001147, MELO3C009288, MELO3C017967, MELO3C026746, MELO3C020794, MELO3C027342, MELO3C020890, MELO3C004935, MELO3C022630, MELO3C001329, MELO3C009982, MELO3C015601, MELO3C012227, MELO3C009764, MELO3C022768, MELO3C027333, MELO3C018171,
MELO3C024075, MELO3C015352, MELO3C023436, MELO3C024850, MELO3C009833, MELO3C014103, MELO3C006551, MELO3C017291, MELO3C016385, MELO3C013185, MELO3C011104, MELO3C012299, MELO3C004782, MELO3C012796, MELO3C012421, MELO3C015983, MELO3C014314, MELO3C006388, MELO3C026630, MELO3C003461, MELO3C001792, MELO3C022998, MELO3C018526, MELO3C006961, MELO3C003600,
MELO3C017282, MELO3C024484, MELO3C001040, MELO3C017050, MELO3C012313, MELO3C004791, MELO3C012162, MELO3C007429, MELO3C002333, MELO3C021923, MELO3C015170, MELO3C005349, MELO3C001572, MELO3C026261, MELO3C022982, MELO3C021964, MELO3C009195, MELO3C018422, MELO3C010328, MELO3C009618, MELO3C007631, MELO3C008436, MELO3C000092, MELO3C002091, MELO3C001375,
MELO3C019684, MELO3C016067, MELO3C024258, MELO3C004698, MELO3C013117, MELO3C022566, MELO3C015043, MELO3C019551, MELO3C013766, MELO3C001710, MELO3C026372, MELO3C004907, MELO3C023848, MELO3C025616, MELO3C003167, MELO3C023509, MELO3C023999, MELO3C021652, MELO3C000908, MELO3C023884, MELO3C001279, MELO3C025716, MELO3C003828, MELO3C016529, MELO3C023463,
MELO3C012067, MELO3C003368, MELO3C001460, MELO3C014879, MELO3C004444, MELO3C012759, MELO3C001126, MELO3C018097, MELO3C014830, MELO3C005529, MELO3C000897, MELO3C014330, MELO3C009405, MELO3C009220, MELO3C005794, MELO3C001450, MELO3C005227, MELO3C011249, MELO3C025290, MELO3C027001, MELO3C003212, MELO3C024829, MELO3C013755, MELO3C016844, MELO3C003370,
MELO3C024530, MELO3C012119, MELO3C024143, MELO3C023472, MELO3C002142, MELO3C008237, MELO3C005930, MELO3C002718, MELO3C004298, MELO3C012651, MELO3C024038, MELO3C005400, MELO3C017396, MELO3C019976, MELO3C007924, MELO3C000313, MELO3C011523, MELO3C000980, MELO3C021649, MELO3C016834, MELO3C001290, MELO3C020379, MELO3C004622, MELO3C008040, MELO3C011078,
MELO3C024155, MELO3C004343, MELO3C008913, MELO3C003256, MELO3C002739, MELO3C000719, MELO3C018695, MELO3C026729, MELO3C019626, MELO3C023514, MELO3C012932, MELO3C018705, MELO3C006095, MELO3C014981, MELO3C005298, MELO3C017748, MELO3C010891, MELO3C012191, MELO3C021489, MELO3C014834, MELO3C003168, MELO3C020638, MELO3C025357, MELO3C014304, MELO3C003091,
MELO3C023495, MELO3C016930, MELO3C003172, MELO3C014596, MELO3C006025, MELO3C015211, MELO3C014615, MELO3C000819, MELO3C010065, MELO3C012790, MELO3C019194, MELO3C010503, MELO3C023186, MELO3C017473, MELO3C004336, MELO3C025138, MELO3C001087, MELO3C014096, MELO3C012083, MELO3C011406, MELO3C019252, MELO3C012302, MELO3C019883, MELO3C001361, MELO3C007906,
MELO3C008182, MELO3C000775, MELO3C012491, MELO3C006731, MELO3C020109, MELO3C019798, MELO3C017197, MELO3C022973, MELO3C008713, MELO3C000939, MELO3C017523, MELO3C021957, MELO3C021748, MELO3C016901, MELO3C003131, MELO3C004130, MELO3C006453, MELO3C026829, MELO3C015516, MELO3C012757, MELO3C014872, MELO3C000559, MELO3C022402, MELO3C019085, MELO3C027364,
MELO3C021068, MELO3C001391, MELO3C016606, MELO3C005665, MELO3C005990, MELO3C025187, MELO3C009488, MELO3C006406, MELO3C022056, MELO3C000464, MELO3C026915, MELO3C019355, MELO3C023871, MELO3C014614, MELO3C015041, MELO3C019435, MELO3C000495, MELO3C017622, MELO3C010586, MELO3C020718, MELO3C000131, MELO3C015835, MELO3C023935, MELO3C006637, MELO3C008907,
MELO3C001421, MELO3C005847, MELO3C023745, MELO3C012479, MELO3C011873, MELO3C013708, MELO3C017326, MELO3C013260, MELO3C010657, MELO3C002635, MELO3C019278, MELO3C015785, MELO3C000834, MELO3C016931, MELO3C004197, MELO3C006057, MELO3C026755, MELO3C023868, MELO3C019102, MELO3C013674, MELO3C025553, MELO3C005627, MELO3C025983, MELO3C017928, MELO3C011538,
MELO3C007992, MELO3C014489, MELO3C004394, MELO3C001630
